Citrate cycle (TCA cycle) - Rhipicephalus microplus (southern cattle tick)
KEGG pathway rmp00020
Organism: Rhipicephalus microplus (southern cattle tick) (Eukaryotes > Animals > other Arthropods > Chelicerates)
Genes are placed on KEGG's reference pathway by orthology. The organism may not use every step.
Class: Metabolism > Carbohydrate metabolism

## Citrate cycle (TCA cycle, Krebs cycle) (module M00009, complete in this genome)
1) Acetyl-CoA + Oxaloacetate <=> Citrate. Citrate + CoA <=> Acetyl-CoA + H2O + Oxaloacetate (R00351, EC 2.3.3.1). Catalysed by citrate synthase: kdn (119178559).
2) Citrate <=> Isocitrate. Citrate <=> cis-Aconitate + H2O (R01325, EC 4.2.1.3). Catalysed by aconitate hydratase: 119179980, 119172490. Then: Isocitrate <=> cis-Aconitate + H2O (R01900, EC 4.2.1.3). Catalysed by aconitate hydratase: 119179980, 119172490. Alternatively: Citrate <=> Isocitrate (R01324, EC 4.2.1.3). Catalysed by aconitate hydratase: 119179980, 119172490.
3) Isocitrate => 2-Oxoglutarate. Isocitrate + NADP+ <=> Oxalosuccinate + NADPH + H+ (R01899, EC 1.1.1.42). Catalysed by isocitrate dehydrogenase: 119181344, 119174901, 119178233, 119168347. Then: Oxalosuccinate <=> 2-Oxoglutarate + CO2 (R00268, EC 1.1.1.42). Catalysed by isocitrate dehydrogenase: 119181344, 119174901, 119178233, 119168347. Alternatively: Isocitrate + NADP+ <=> 2-Oxoglutarate + CO2 + NADPH + H+ (R00267, EC 1.1.1.42). Catalysed by isocitrate dehydrogenase: 119181344, 119174901, 119178233, 119168347. Alternatively: Isocitrate + NAD+ <=> 2-Oxoglutarate + CO2 + NADH + H+ (R00709, EC 1.1.1.41). Catalysed by isocitrate dehydrogenase (NAD+): 119180839, 119181042, Idh3a (119159431), Idh3g (119174470), 119175872.
4) 2-Oxoglutarate + Enzyme N6-(lipoyl)lysine => [Dihydrolipoyllysine-residue succinyltransferase] S-succinyldihydrolipoyllysine. 2-Oxoglutarate + Thiamin diphosphate <=> 3-Carboxy-1-hydroxypropyl-ThPP + CO2 (R00621, EC 1.2.4.2). Catalysed by 2-oxoglutarate dehydrogenase E1 component: Ogdh (119161032). Then: 3-Carboxy-1-hydroxypropyl-ThPP + Enzyme N6-(lipoyl)lysine <=> [Dihydrolipoyllysine-residue succinyltransferase] S-succinyldihydrolipoyllysine + Thiamin diphosphate (R03316, EC 1.2.4.2). Catalysed by 2-oxoglutarate dehydrogenase E1 component: Ogdh. Alternatively: 2-Oxoglutarate + Enzyme N6-(lipoyl)lysine <=> [Dihydrolipoyllysine-residue succinyltransferase] S-succinyldihydrolipoyllysine + CO2 (R01700, EC 1.2.4.2). Catalysed by 2-oxoglutarate dehydrogenase E1 component: Ogdh.
5) [Dihydrolipoyllysine-residue succinyltransferase] S-succinyldihydrolipoyllysine <=> Succinyl-CoA + Enzyme N6-(dihydrolipoyl)lysine. Succinyl-CoA + Enzyme N6-(dihydrolipoyl)lysine <=> CoA + [Dihydrolipoyllysine-residue succinyltransferase] S-succinyldihydrolipoyllysine (R02570, EC 2.3.1.61). Catalysed by 2-oxoglutarate dehydrogenase E2 component (dihydrolipoamide succinyltransferase): 119166853.
6) Enzyme N6-(dihydrolipoyl)lysine <=> Enzyme N6-(lipoyl)lysine. Enzyme N6-(dihydrolipoyl)lysine + NAD+ <=> Enzyme N6-(lipoyl)lysine + NADH + H+ (R07618, EC 1.8.1.4). Catalysed by dihydrolipoyl dehydrogenase: 119173917.
7) Succinyl-CoA <=> Succinate. GTP + Succinate + CoA <=> GDP + Orthophosphate + Succinyl-CoA (R00432, EC 6.2.1.4). Catalysed by succinyl-CoA synthetase alpha subunit: Scsalpha1 (119175819); succinyl-CoA synthetase beta subunit: ScsbetaG (119175050), ScsbetaA (119178746). Alternatively: ITP + Succinate + CoA <=> IDP + Orthophosphate + Succinyl-CoA (R00727, EC 6.2.1.4). Catalysed by succinyl-CoA synthetase alpha subunit: Scsalpha1; succinyl-CoA synthetase beta subunit: ScsbetaG, ScsbetaA.
8) Succinate <=> Fumarate. Quinone + Succinate <=> Hydroquinone + Fumarate (R02164, EC 1.3.5.1). Catalysed by succinate dehydrogenase (ubiquinone) flavoprotein subunit: SdhA (119169132); succinate dehydrogenase (ubiquinone) iron-sulfur subunit: 119179326; succinate dehydrogenase (ubiquinone) cytochrome b560 subunit: 119171814; succinate dehydrogenase (ubiquinone) membrane anchor subunit: SdhD (119171678).
9) Fumarate <=> (S)-Malate. (S)-Malate <=> Fumarate + H2O (R01082, EC 4.2.1.2). Catalysed by fumarate hydratase, class II: 119167516.
10) (S)-Malate <=> Oxaloacetate. (S)-Malate + NAD+ <=> Oxaloacetate + NADH + H+ (R00342, EC 1.1.1.37). Catalysed by malate dehydrogenase: 119172800, 119172801, Mdh1 (119167280), 119168412; malate dehydrogenase: Mdh2 (119172964).

## Pyruvate oxidation, pyruvate => acetyl-CoA (module M00307, complete in this genome)
1) Pyruvate + Thiamin diphosphate => 2-(alpha-Hydroxyethyl)thiamine diphosphate. Pyruvate + Thiamin diphosphate <=> 2-(alpha-Hydroxyethyl)thiamine diphosphate + CO2 (R00014, EC 1.2.4.1). Catalysed by pyruvate dehydrogenase E1 component subunit alpha: 119174428; pyruvate dehydrogenase E1 component subunit beta: Pdhb (119176879).
2) 2-(alpha-Hydroxyethyl)thiamine diphosphate + Enzyme N6-(lipoyl)lysine <=> [Dihydrolipoyllysine-residue acetyltransferase] S-acetyldihydrolipoyllysine + Thiamin diphosphate (R03270, EC 1.2.4.1). Catalysed by pyruvate dehydrogenase E1 component subunit alpha: 119174428; pyruvate dehydrogenase E1 component subunit beta: Pdhb.
3) [Dihydrolipoyllysine-residue acetyltransferase] S-acetyldihydrolipoyllysine <=> Acetyl-CoA + Enzyme N6-(dihydrolipoyl)lysine. Acetyl-CoA + Enzyme N6-(dihydrolipoyl)lysine <=> CoA + [Dihydrolipoyllysine-residue acetyltransferase] S-acetyldihydrolipoyllysine (R02569, EC 2.3.1.12). Catalysed by pyruvate dehydrogenase E2 component (dihydrolipoyllysine-residue acetyltransferase): muc (119170518).
* Alternative to steps 1-3: Pyruvate => Acetyl-CoA. Pyruvate + CoA + NAD+ <=> Acetyl-CoA + CO2 + NADH + H+ (R00209, EC 1.2.1.104). Catalysed by pyruvate dehydrogenase E1 component subunit alpha: 119174428; pyruvate dehydrogenase E1 component subunit beta: Pdhb; dihydrolipoyl dehydrogenase: 119173917; pyruvate dehydrogenase E2 component (dihydrolipoyllysine-residue acetyltransferase): muc.
4) Enzyme N6-(dihydrolipoyl)lysine <=> Enzyme N6-(lipoyl)lysine. Reaction R07618 (119173917), as in step 6 of module M00009.

## Further reactions
* Acetyl-CoA + Oxaloacetate <=> Citrate. ATP + Citrate + CoA <=> ADP + Orthophosphate + Acetyl-CoA + Oxaloacetate (R00352, EC 2.3.3.8). Catalysed by ATP citrate (pro-S)-lyase: ATPCL (119178791).
* Oxaloacetate => Phosphoenolpyruvate. GTP + Oxaloacetate <=> GDP + Phosphoenolpyruvate + CO2 (R00431, EC 4.1.1.32). Catalysed by phosphoenolpyruvate carboxykinase (GTP): 119176912, 119177078.
* Oxaloacetate => Phosphoenolpyruvate. ITP + Oxaloacetate <=> IDP + Phosphoenolpyruvate + CO2 (R00726, EC 4.1.1.32). Catalysed by phosphoenolpyruvate carboxykinase (GTP): 119176912, 119177078.
* Pyruvate => Oxaloacetate. ATP + Pyruvate + HCO3- <=> ADP + Orthophosphate + Oxaloacetate (R00344, EC 6.4.1.1). Catalysed by pyruvate carboxylase: PCB (119166892).

## Other genes on the map
* 119172465: pyruvate dehydrogenase protein X component-like [K13997]

## Modules complete in this genome
* Citrate cycle, first carbon oxidation, oxaloacetate => 2-oxoglutarate (M00010)
* Citrate cycle, second carbon oxidation, 2-oxoglutarate => oxaloacetate (M00011)
* Citrate cycle (TCA cycle, Krebs cycle) (M00009)
* Pyruvate oxidation, pyruvate => acetyl-CoA (M00307)
